# Protein processing in endoplasmic reticulum - Janibacter limosus
KEGG pathway jli04141
Organism: Janibacter limosus (Prokaryotes > Bacteria > Actinomycetota > Janibacter)
Projected from a reference pathway through KEGG orthologs, so not all of it need apply to this organism.
Only part of this genome's gene assignments is listed here.
Class: Genetic Information Processing > Folding, sorting and degradation

## Genes
- EXU32_16310: Hsp20 family protein [K13993]
